MapMan bin: Solute transport > carrier-mediated transport > CPA superfamily > CPA-1 family
Species: Fragaria vesca
Database: MapMan bin assignment (PLAZA 5.0)
Identifier: 24.2.8.1
Parent bin: Solute transport > carrier-mediated transport > CPA superfamily
Child terms with annotated genes: Solute transport > carrier-mediated transport > CPA superfamily > CPA-1 family > proton:cation antiporter (NHX) (6); Solute transport > carrier-mediated transport > CPA superfamily > CPA-1 family > proton:lithium/sodium cation antiporter (SOS1) (2)

Solute transport > carrier-mediated transport > CPA superfamily > CPA-1 family > proton:cation antiporter (NHX) (6):
- FvH4_2g24800
- FvH4_4g17120
- FvH4_6g05300
- FvH4_3g30310
- FvH4_3g00030
- FvH4_6g04140

Solute transport > carrier-mediated transport > CPA superfamily > CPA-1 family > proton:lithium/sodium cation antiporter (SOS1) (2):
- FvH4_4g35880
- FvH4_4g35890
